Protein biosynthesis > translation initiation > Pre-Initiation Complex (PIC) module > eIF2 Met-tRNA binding factor activity > eIF2 Met-tRNA binding factor complex > component eIF2-alpha
Oryza sativa ssp. japonica, MapMan bin assignment (PLAZA 5.0)

Identifier: 17.4.1.2.1.1
Parent bin: Protein biosynthesis > translation initiation > Pre-Initiation Complex (PIC) module > eIF2 Met-tRNA binding factor activity > eIF2 Met-tRNA binding factor complex

Genes assigned to this bin (2):
- LOC4332538 (eukaryotic translation initiation factor 2 subunit alpha homolog)
- LOC4344379 (eukaryotic translation initiation factor 2 subunit alpha homolog)
